AGORA2 Bacillus cereus Rock3 28, a genome-scale metabolic model of Bacillus cereus Rock3 28: subsystems with one or two reactions

1. 4-oxalocrotonate tautomerase, EC 5.3.2.6
   2-Hydroxymuconate <-> 4-Oxalocrotonate  (cytosol)
   Genes: Bacillus_cereus_Rock3_28__.RAST.CDS.5263 or Bacillus_cereus_Rock3_28__.RAST.CDS.3182
Subsystem: Benzoate degradation

1. 3-Hydroxypropionyl-CoA hydro-lyase
   3-hydroxypropanoyl-CoA(4-) <-> H2O + acryloyl-CoA(4-)  (cytosol)
   Genes: Bacillus_cereus_Rock3_28__.RAST.CDS.4374
Subsystem: Carbon fixation pathways in prokaryotes

1. 4-Nitrophenyl phosphate phosphohydrolase, EC 3.1.3.1, 3.1.3.2, 3.1.3.41
   4-nitrophenyl phosphate(2-) + H2O -> H+ + phosphate + 4-Hydroxynitrobenzene, p-Nitrophenol  (cytosol)
   Genes: Bacillus_cereus_Rock3_28__.RAST.CDS.2950 or Bacillus_cereus_Rock3_28__.RAST.CDS.4232
2. Acylamide aminohydrolase, EC 3.5.1.4
   Benzamide + H2O -> benzoate + Ammonium  (cytosol)
   Genes: Bacillus_cereus_Rock3_28__.RAST.CDS.3996
Subsystem: Aminobenzoate degradation

1. L-arabinitol:NADP oxidoreductase, EC 1.1.1.21
   L-arabinitol + NADP+ <-> L-arabinose + H+ + NADPH  (cytosol)
   Genes: Bacillus_cereus_Rock3_28__.RAST.CDS.3932 or Bacillus_cereus_Rock3_28__.RAST.CDS.208 or Bacillus_cereus_Rock3_28__.RAST.CDS.3184 or Bacillus_cereus_Rock3_28__.RAST.CDS.4972
Subsystem: Pentose and glucuronate interconversions

1. 2 aminoethylphosphonate pyruvate transaminase, EC 2.6.1.37
   (2-Aminoethyl)phosphonate + Pyruvate -> L-alanine + Phosphonoacetaldehyde  (cytosol)
   Genes: Bacillus_cereus_Rock3_28__.RAST.CDS.1225
Subsystem: Phosphonate and phosphinate metabolism

1. Glucose-1-Phosphate Thymidylyltransferase, EC 2.7.7.24
   dTTP + D-Glucose 1-phosphate + H+ -> dTDP-glucose(2-) + Diphosphate  (cytosol)
   Genes: Bacillus_cereus_Rock3_28__.RAST.CDS.5901 or Bacillus_cereus_Rock3_28__.RAST.CDS.1154
2. DTDPglucose 4, 6-Dehydratase, EC 4.2.1.46
   dTDP-glucose(2-) -> dTDP-4-dehydro-6-deoxy-alpha-D-glucose(2-) + H2O  (cytosol)
   Genes: Bacillus_cereus_Rock3_28__.RAST.CDS.2440 or Bacillus_cereus_Rock3_28__.RAST.CDS.6219 or Bacillus_cereus_Rock3_28__.RAST.CDS.5899 or Bacillus_cereus_Rock3_28__.RAST.CDS.1152 or Bacillus_cereus_Rock3_28__.RAST.CDS.449
Subsystem: Nucleotide sugar metabolism

1. glutamyl-tRNA reductase, EC 1.2.1.70
   L-Glutamyl-tRNA(Glu) + H+ + NADPH -> L-Glutamate 1-semialdehyde + NADP+ + tRNA (Glu)  (cytosol)
   Genes: Bacillus_cereus_Rock3_28__.RAST.CDS.4418
2. Glutamyl-tRNA synthetase, EC 6.1.1.17
   ATP + L-glutamate + tRNA (Glu) -> AMP + L-Glutamyl-tRNA(Glu) + Diphosphate  (cytosol)
   Genes: Bacillus_cereus_Rock3_28__.RAST.CDS.86
Subsystem: tRNA Charging

1. D-glycero-D-manno-heptose 1,7-bisphosphate phosphatase, EC 3.1.3.82, 3.1.3.83
   D-Glycero-D-manno-heptose 1,7-bisphosphate + H2O -> D-Glycero-D-manno-heptose 1-phosphate + phosphate  (cytosol)
   Genes: Bacillus_cereus_Rock3_28__.RAST.CDS.2036
2. dTDP-4-dehydrorhamnose reductase, reversible, EC 1.1.1.133
   dTDP-4-dehydro-6-deoxy-L-mannose(2-) + H+ + NADPH <-> dTDP-L-rhamnose + NADP+  (cytosol)
   Genes: Bacillus_cereus_Rock3_28__.RAST.CDS.5898 or Bacillus_cereus_Rock3_28__.RAST.CDS.1151
Subsystem: Lipopolysaccharide biosynthesis

1. L-gulono-1,4-lactone oxidase (EC 1.1.3.8)
   L-ascorbate + H+ <-> L-xylo-Hexulonolactone  (cytosol)
   Genes: Bacillus_cereus_Rock3_28__.RAST.CDS.642
2. L-gulono-1,4-lactone oxidase (EC 1.1.3.8)
   L-gulono-1,4-lactone + O2 -> Hydrogen peroxide + L-xylo-Hexulonolactone  (cytosol)
   Genes: Bacillus_cereus_Rock3_28__.RAST.CDS.642
Subsystem: Ascorbate and aldarate metabolism

1. Carboxylic Acid Dissociation, EC 4.2.1.1
   CO2 + H2O <-> H+ + Bicarbonate  (cytosol)
   Genes: Bacillus_cereus_Rock3_28__.RAST.CDS.4718 or Bacillus_cereus_Rock3_28__.RAST.CDS.6110 or Bacillus_cereus_Rock3_28__.RAST.CDS.6109 or Bacillus_cereus_Rock3_28__.RAST.CDS.5002
Subsystem: Miscellaneous

1. isochorismatase, EC 3.3.2.1
   H2O + Isochorismate -> 2,3-Dihydro-2,3-dihydroxybenzoate + Pyruvate  (cytosol)
   Genes: Bacillus_cereus_Rock3_28__.RAST.CDS.4188 or Bacillus_cereus_Rock3_28__.RAST.CDS.2610 or Bacillus_cereus_Rock3_28__.RAST.CDS.379 or Bacillus_cereus_Rock3_28__.RAST.CDS.2611 or Bacillus_cereus_Rock3_28__.RAST.CDS.1449 or Bacillus_cereus_Rock3_28__.RAST.CDS.4991
2. Isochorismate pyruvate-lyase (salicylate-forming), EC 4.1.99.-
   Isochorismate -> Pyruvate + Salicylic acid, o-Hydroxybenzoic acid  (cytosol)
   Genes: Bacillus_cereus_Rock3_28__.RAST.CDS.4154
Subsystem: Biosynthesis of siderophore group nonribosomal peptides

1. Isopentenyl-Diphosphate D-Isomerase, EC 5.3.3.2
   Isopentenyl diphosphate <-> Dimethylallyl diphosphate  (cytosol)
   Genes: Bacillus_cereus_Rock3_28__.RAST.CDS.1537
Subsystem: Squalene and cholesterol synthesis

1. Spore photoproduct lyase (EC 4.1.99.-)
   2-Methylnaphthalene + Fumarate -> Naphthyl-2-methyl-succinic acid  (cytosol)
   Genes: Bacillus_cereus_Rock3_28__.RAST.CDS.4154
2. Acetyl-CoA:acetoacetyl-CoA transferase, alpha subunit (EC 2.8.3.8), EC 2.8.3.-
   Naphthyl-2-methyl-succinic acid + Succinyl-CoA <-> Naphthyl-2-methyl-succinyl-CoA + Succinate  (cytosol)
   Genes: Bacillus_cereus_Rock3_28__.RAST.CDS.2085 and Bacillus_cereus_Rock3_28__.RAST.CDS.2084
Subsystem: Naphthalene degradation

1. phosphonoacetaldehyde hydrolase, EC 3.11.1.1
   H2O + Phosphonoacetaldehyde -> Acetaldehyde + phosphate  (cytosol)
   Genes: Bacillus_cereus_Rock3_28__.RAST.CDS.1226
Subsystem: Aminophosphonate metabolism

1. Inorganic Diphosphatase, EC 3.6.1.1
   H2O + Diphosphate -> H+ + 2 phosphate  (cytosol)
   Genes: Bacillus_cereus_Rock3_28__.RAST.CDS.2748
Subsystem: Oxidative phosphorylation

1. RE1944, EC 2.3.1.65
   ATP + Lipoate <-> lipoyl-AMP(1-) + Diphosphate  (cytosol)
   Genes: Bacillus_cereus_Rock3_28__.RAST.CDS.1052
Subsystem: Lipoate metabolism

1. Peptide-methionine thioredoxin-disulfide S-oxidoreductase
   H2O + Peptide-L-methionine + Oxidized thioredoxin <-> Peptide-L-methionine (R)-S-oxide + Reduced thioredoxin  (cytosol)
   Genes: Bacillus_cereus_Rock3_28__.RAST.CDS.5323
Subsystem: Others